# Starch and sucrose metabolism - Rhizoctonia solani
KEGG pathway rsx00500
Organism: Rhizoctonia solani (Eukaryotes > Fungi > Basidiomycetes > Agaricomycetes)
Derived from the reference map by orthology, which does not show that the pathway is active here.
Only part of this genome's gene assignments is listed here.
Class: Metabolism > Carbohydrate metabolism

[Glycogen degradation, glycogen => glucose-6P (module M00855, complete in this genome)]
(1) Starch => D-Glucose 1-phosphate. Starch + Orthophosphate <=> Amylose + D-Glucose 1-phosphate (R02111, EC 2.4.1.1). Catalysed by glycogen phosphorylase: RhiXN_08168; glycogen debranching enzyme: RhiXN_05093.
(2) D-Glucose 1-phosphate <=> D-Glucose 6-phosphate (R08639, EC 5.4.2.2). Catalysed by phosphoglucomutase: RhiXN_05683.

[Glycogen biosynthesis, glucose-1P => glycogen/starch (module M00854, partly present)]
(1) D-Glucose 1-phosphate => UDP-glucose. UTP + D-Glucose 1-phosphate <=> Diphosphate + UDP-glucose (R00289, EC 2.7.7.9). Catalysed by UTP--glucose-1-phosphate uridylyltransferase: RhiXN_06370.
(2) UDP-glucose => Amylose. UDP-glucose + Amylose <=> UDP + Amylose (R00292, EC 2.4.1.11). Catalysed by glycogen synthase: RhiXN_07749.
(3) From the substrate of step 1: D-Glucose 1-phosphate => ADP-glucose. Reaction R00948.
(4) ADP-glucose => Amylose. Reaction R02421.
(5) Amylose <=> Starch (R02110, EC 2.4.1.18). Catalysed by 1,4-alpha-glucan branching enzyme: RhiXN_00859.

[Further reactions]
  D-Glucose => D-Glucose 6-phosphate. ATP + D-Glucose <=> ADP + D-Glucose 6-phosphate (R00299, EC 2.7.1.1). Catalysed by hexokinase: RhiXN_00609.
  alpha,alpha-Trehalose => D-Glucose. alpha,alpha-Trehalose + H2O <=> 2 D-Glucose (R00010, EC 3.2.1.28). Catalysed by alpha,alpha-trehalase: RhiXN_02560, RhiXN_09010.
  D-Glucose 6-phosphate <=> D-Fructose 6-phosphate (R00771, EC 5.3.1.9). Catalysed by glucose-6-phosphate isomerase: RhiXN_05145.
  UDP-glucose + D-Glucose 6-phosphate => alpha,alpha'-Trehalose 6-phosphate. UDP-glucose + alpha-D-Glucose 6-phosphate <=> UDP + alpha,alpha'-Trehalose 6-phosphate (R02737, EC 2.4.1.15). Catalysed by trehalose 6-phosphate synthase: RhiXN_02873; trehalose 6-phosphate synthase/phosphatase: RhiXN_00650.
  alpha,alpha'-Trehalose 6-phosphate => alpha,alpha-Trehalose. alpha,alpha'-Trehalose 6-phosphate + H2O <=> alpha,alpha-Trehalose + Orthophosphate (R02778, EC 3.1.3.12). Catalysed by trehalose 6-phosphate synthase/phosphatase: RhiXN_00650.
  Cellulose => Cellobiose. Cellulose + H2O <=> Cellulose + Cellobiose (R02886, EC 3.2.1.91). Catalysed by cellulose 1,4-beta-cellobiosidase: RhiXN_03603, RhiXN_03720, RhiXN_03746, RhiXN_03748, RhiXN_05767, RhiXN_10329, RhiXN_10345, RhiXN_10348, RhiXN_10378, RhiXN_10389; cellulose 1,4-beta-cellobiosidase: RhiXN_02138, RhiXN_07680.
  Cellobiose => D-Glucose. Cellobiose + H2O <=> 2 D-Glucose (R00306, EC 3.2.1.21). Catalysed by beta-glucosidase: RhiXN_10371, RhiXN_11105; beta-glucosidase: RhiXN_00975, RhiXN_01632, RhiXN_02019, RhiXN_04159, RhiXN_04601, RhiXN_05783, RhiXN_05784, RhiXN_05785, RhiXN_09433, RhiXN_09927, RhiXN_12174, RhiXN_12202.
  Cellulose => Cellodextrin. Cellulose + H2O <=> Cellulose + Cellodextrin (R11307, EC 3.2.1.4). Catalysed by endoglucanase: RhiXN_00760, RhiXN_02694, RhiXN_02721, RhiXN_07074, RhiXN_07075, RhiXN_07837, RhiXN_10460, RhiXN_10461, RhiXN_11056.
  Cellodextrin => Cellobiose + D-Glucose. Cellodextrin + (n-2) H2O <=> (n-2) D-Glucose + Cellobiose (R02887, EC 3.2.1.21). Catalysed by beta-glucosidase: RhiXN_10371, RhiXN_11105; beta-glucosidase: RhiXN_00975, RhiXN_01632, RhiXN_02019, RhiXN_04159, RhiXN_04601, RhiXN_05783, RhiXN_05784, RhiXN_05785, RhiXN_09433, RhiXN_09927, RhiXN_12174, RhiXN_12202.
  Cellodextrin <=> Cellobiose (R11308, EC 3.2.1.4, 3.2.1.91). Catalysed by endoglucanase: RhiXN_00760, RhiXN_02694, RhiXN_02721, RhiXN_07074, RhiXN_07075, RhiXN_07837, RhiXN_10460, RhiXN_10461, RhiXN_11056; cellulose 1,4-beta-cellobiosidase: RhiXN_03603, RhiXN_03720, RhiXN_03746, RhiXN_03748, RhiXN_05767, RhiXN_10329, RhiXN_10345, RhiXN_10348, RhiXN_10378, RhiXN_10389; cellulose 1,4-beta-cellobiosidase: RhiXN_02138, RhiXN_07680.
  Starch => D-Glucose. Starch + H2O <=> D-Glucose + Starch (R01790, EC 3.2.1.3). Catalysed by glucoamylase: RhiXN_03133, RhiXN_08029, RhiXN_08281.
  Starch <=> Dextrin + Maltose (R02112, EC 3.2.1.1). Catalysed by alpha-amylase: RhiXN_00479, RhiXN_03037, RhiXN_03069, RhiXN_06576, RhiXN_08930.
  Maltose => D-Glucose. Maltose + H2O <=> 2 D-Glucose (R00028, EC 3.2.1.20). Catalysed by alpha-glucosidase: RhiXN_01185, RhiXN_09077, RhiXN_09096.
  Dextrin => D-Glucose. Dextrin + H2O <=> D-Glucose + Dextrin (R01791, EC 3.2.1.3). Catalysed by glucoamylase: RhiXN_03133, RhiXN_08029, RhiXN_08281.
  Maltodextrin => Maltose. Maltodextrin + H2O <=> Maltose (R11262, EC 3.2.1.1). Catalysed by alpha-amylase: RhiXN_00479, RhiXN_03037, RhiXN_03069, RhiXN_06576, RhiXN_08930.
  Sucrose => D-Glucose + D-Fructose. Sucrose + H2O <=> D-Fructose + D-Glucose (R00801, EC 3.2.1.20, 3.2.1.26). Catalysed by alpha-glucosidase: RhiXN_01185, RhiXN_09077, RhiXN_09096; beta-fructofuranosidase: RhiXN_04776.
  D-Fructose => D-Fructose 6-phosphate. ATP + D-Fructose <=> ADP + D-Fructose 6-phosphate (R00760, EC 2.7.1.1). Catalysed by hexokinase: RhiXN_00609.
  Sucrose 6-phosphate => D-Fructose + D-Glucose 6-phosphate. Sucrose 6-phosphate + H2O <=> D-Fructose + D-Glucose 6-phosphate (R03921, EC 3.2.1.26). Catalysed by beta-fructofuranosidase: RhiXN_04776.
  UDP-glucose => 1,3-beta-D-Glucan. UDP-glucose + 1,3-beta-D-Glucan <=> UDP + 1,3-beta-D-Glucan (R03118, EC 2.4.1.34). Catalysed by 1,3-beta-glucan synthase: RhiXN_01834, RhiXN_05772.
  1,3-beta-D-Glucan => D-Glucose. 1,3-beta-D-Glucan + H2O <=> D-Glucose + 1,3-beta-D-Glucan (R00308, EC 3.2.1.58). Catalysed by glucan 1,3-beta-glucosidase: RhiXN_00762, RhiXN_01345, RhiXN_01347, RhiXN_01348, RhiXN_02825, RhiXN_03060, RhiXN_03356, RhiXN_04682, RhiXN_07373, RhiXN_07761.
  beta-D-Glucoside => D-Glucose. beta-D-Glucoside + H2O <=> D-Glucose + ROH (R03527, EC 3.2.1.21). Catalysed by beta-glucosidase: RhiXN_10371, RhiXN_11105; beta-glucosidase: RhiXN_00975, RhiXN_01632, RhiXN_02019, RhiXN_04159, RhiXN_04601, RhiXN_05783, RhiXN_05784, RhiXN_05785, RhiXN_09433, RhiXN_09927, RhiXN_12174, RhiXN_12202.

[Modules complete in this genome]
  Glycogen degradation, glycogen => glucose-6P (M00855)
